Organism: Rattus norvegicus (translated from human by orthology)

Regulation collected from pathway and interaction resources:
- A0A0G2JSI8 regulates transcription of [this gene product] [HTRIdb; PMID 20610535]
- Foxp3 regulates transcription of [this gene product] [HTRIdb; PMID 20554955]
- Myc (Myc proto-oncogene protein) induces transcription of [this gene product] [DoRothEA-A, HTRI, HTRIdb, RegNetwork, TRED, DoRothEA confidence A; PMID 12747840]
- Tcf3 induces transcription of [this gene product] [HTRI, HTRIdb, DoRothEA confidence D; PMID 15473256]
- Binding partners, no direction known: A6KT69 [InnateDB, SPIKE; PMID 17353931]; Krt77 [InnateDB, SPIKE; PMID 17353931, 17145710]; Luc7l1 [HINT, InnateDB, SPIKE; PMID 17353931, 33961781, 17145710]; Mrpl44 [InnateDB, SPIKE; PMID 17353931, 17145710]; Mrps22 [InnateDB, SPIKE; PMID 17353931, 17145710]; Pnn [HINT, InnateDB, SPIKE; PMID 17353931, 33961781, 17145710]; Rfxank [InnateDB, SPIKE; PMID 17353931]; Rnps1 [HINT, IntAct, SPIKE; PMID 17353931, 33961781, 17145710]

Target: Nfkbil1
Identifier: Q8R2H1
Protein name: NF-kappa-B inhibitor-like protein 1